MapMan bin: Cellular respiration > oxidative phosphorylation > cytochrome c oxidase complex > accessory assembly components > membrane insertase component COX18/Oxa1
Species: Setaria italica
Database: MapMan bin assignment (PLAZA 5.0)
Identifier: 2.4.5.2.6
Parent bin: Cellular respiration > oxidative phosphorylation > cytochrome c oxidase complex > accessory assembly components

Genes assigned to this bin (3):
- Seita.9G350300
- Seita.9G568100
- Seita.7G063200
